Organism: Marinobacter nanhaiticus D15-8W. Proteins placed by automatic annotation (unreviewed entries).

Sub-pathway: glycolate from 2-phosphoglycolate
Step 1 of 1: phosphoglycolate phosphatase (EC 3.1.3.18). Genes: J057_10186 (N6WXE5)
  2-phosphoglycolate + H2O = glycolate + phosphate [RHEA:14369]

Pathway: glycolate biosynthesis (organic acid metabolism) in Marinobacter nanhaiticus D15-8W.
